Protoheme biosynthesis in Xanthomonas albilineans GPE PC73

Class: Porphyrin-containing compound metabolism. Proteins placed by automatic annotation (unreviewed entries).

Sub-pathway: protoheme from protoporphyrin-IX
Step 1 of 1: protoporphyrin ferrochelatase (EC 4.98.1.1); coproporphyrin ferrochelatase (EC 4.99.1.9). Genes: hemH (XALc_0069, D2U918)
  heme b + 2 H(+) = protoporphyrin IX + Fe(2+) [RHEA:22584]
  Fe-coproporphyrin III + 2 H(+) = coproporphyrin III + Fe(2+) [RHEA:49572]

Not placed at a step:
Other members. Genes: XALc_3085 (D2UGQ1)
